# Secondary metabolism > terpenoids > carotenoid biosynthesis > carotenes > lycopene beta cyclase (LCY-b)

Organism: Lolium perenne
Source: MapMan bin assignment (PLAZA 5.0)

Genes assigned to this bin (1):
- V3.Lp_chr6_0G5928

Identifier: 9.1.6.1.6
Parent bin: Secondary metabolism > terpenoids > carotenoid biosynthesis > carotenes
